Carbohydrate-active enzymes of one genome, by CAZy family (locus or protein name [GenBank protein]).
Glycoside Hydrolases (GH) in 46 proteins; GlycosylTransferases (GT) in 44 proteins; Polysaccharide Lyases (PL) in 8 proteins; Carbohydrate Esterases (CE) in 8 proteins; Carbohydrate-Binding Modules (CBM) in 11 proteins

GH1
  ALT831_03778 [CAI2391775.1]
  ALT831_04038 [CAI2392035.1]
GH2
  ALT831_00277 [CAI2388370.1]
GH3
  ALT831_03776 [CAI2391773.1]
  ALT831_00512 [CAI2388596.1]
  ALT831_03969 [CAI2391966.1]
  ALT831_01651 [CAI2389698.1]
GH8
  ALT831_03372 [CAI2391379.1]
GH10
  ALT831_03962 [CAI2391959.1]
GH11
  ALT831_03973 [CAI2391970.1]
GH13
  ALT831_02224 [CAI2390253.1]
  ALT831_02004 [CAI2390040.1]
  ALT831_02005 [CAI2390041.1]
  ALT831_00867 [CAI2388949.1]
  ALT831_02487 [CAI2390515.1]
  ALT831_03692 [CAI2391689.1]
  ALT831_02306 [CAI2390335.1]
  ALT831_02578 [CAI2390606.1]
  ALT831_02007 [CAI2390043.1]
GH16
  ALT831_03772 [CAI2391769.1]
GH20
  ALT831_02964 [CAI2390978.1]
GH23
  ALT831_01028 [CAI2389108.1]
  ALT831_00548 [CAI2388632.1]
GH23+CBM50+CBM50+CBM50
  ALT831_02474 [CAI2390502.1]
GH28
  ALT831_02431 [CAI2390460.1]
  ALT831_02924 [CAI2390938.1]
GH31
  ALT831_03912 [CAI2391909.1]
  ALT831_03768 [CAI2391765.1]
GH36
  ALT831_00240 [CAI2388333.1]
GH37
  ALT831_00332 [CAI2388424.1]
GH43
  ALT831_03958 [CAI2391955.1]
GH51
  ALT831_03974 [CAI2391971.1]
GH73
  ALT831_01049 [CAI2389128.1]
GH77
  ALT831_02392 [CAI2390421.1]
GH97
  ALT831_02862 [CAI2390876.1]
GH103
  ALT831_00384 [CAI2388471.1]
  ALT831_02562 [CAI2390590.1]
GH105
  ALT831_02430 [CAI2390459.1]
GH115
  ALT831_03959 [CAI2391956.1]
GH171
  ALT831_00514 [CAI2388598.1]
GHnc
  ALT831_03904 [CAI2391901.1]
  ALT831_01221 [CAI2389294.1]
  ALT831_02122 [CAI2390157.1]
GT1
  ALT831_00209 [CAI2388302.1]
GT2
  ALT831_03508 [CAI2391508.1]
  ALT831_00983 [CAI2389064.1]
  ALT831_03936 [CAI2391933.1]
  ALT831_04177 [CAI2392174.1]
  ALT831_01060 [CAI2389139.1]
  ALT831_02823 [CAI2390837.1]
  ALT831_01636 [CAI2389683.1]
  ALT831_03516 [CAI2391516.1]
  ALT831_00764 [CAI2388847.1]
  ALT831_00984 [CAI2389065.1]
  ALT831_01061 [CAI2389140.1]
  ALT831_03492 [CAI2391492.1]
  ALT831_02816 [CAI2390830.1]
  ALT831_03374 [CAI2391381.1]
  ALT831_01637 [CAI2389684.1]
GT4
  ALT831_02814 [CAI2390828.1]
  ALT831_01063 [CAI2389142.1]
  ALT831_01634 [CAI2389681.1]
  ALT831_00371 [CAI2388458.1]
  ALT831_01639 [CAI2389686.1]
  ALT831_03121 [CAI2391134.1]
  ALT831_02821 [CAI2390835.1]
  ALT831_01631 [CAI2389678.1]
  ALT831_01644 [CAI2389691.1]
  ALT831_02817 [CAI2390831.1]
  ALT831_02831 [CAI2390845.1]
  ALT831_03515 [CAI2391515.1]
  ALT831_01643 [CAI2389690.1]
GT5
  ALT831_00280 [CAI2388373.1]
GT19
  ALT831_01018 [CAI2389098.1]
GT28
  ALT831_03026 [CAI2391039.1]
GT30
  ALT831_00372 [CAI2388459.1]
GT35
  ALT831_01548 [CAI2389596.1]
GT51
  ALT831_00427 [CAI2388514.1]
  ALT831_00385 [CAI2388472.1]
GT81
  ALT831_02223 [CAI2390252.1]
GT119
  ALT831_03027 [CAI2391040.1]
  ALT831_01888 [CAI2389925.1]
GTnc
  ALT831_01080 (fragment) [CAI2389159.1]
  ALT831_02410 [CAI2390439.1]
  ALT831_01665 [CAI2389712.1]
  ALT831_03503 (fragment) [CAI2391503.1]
  ALT831_02824 [CAI2390838.1]
PL1
  ALT831_03877 [CAI2391874.1]
  ALT831_00890 [CAI2388972.1]
PL6
  ALT831_00953 [CAI2389034.1]
  ALT831_00944 [CAI2389025.1]
PL7
  ALT831_00954 [CAI2389035.1]
PL17
  ALT831_00945 [CAI2389026.1]
CE4
  ALT831_01590 [CAI2389637.1]
CE8
  ALT831_02432 [CAI2390461.1]
CE8+PL1
  ALT831_03879 [CAI2391876.1]
CE9
  ALT831_00880 [CAI2388962.1]
  ALT831_02961 [CAI2390975.1]
CE11
  ALT831_03020 [CAI2391033.1]
CE12
  ALT831_02427 [CAI2390456.1]
CE20
  ALT831_03960 [CAI2391957.1]
CBM32+PL7
  ALT831_00951 [CAI2389032.1]
CBM41+CBM48+GH13
  ALT831_02000 [CAI2390036.1]
CBM48+GH13
  ALT831_02391 [CAI2390420.1]
  ALT831_02390 [CAI2390419.1]
CBM50
  ALT831_00561 [CAI2388645.1]
  ALT831_03727 [CAI2391724.1]
  ALT831_00023 [CAI2388122.1]
CBMnc
  ALT831_03513 [CAI2391513.1]
  ALT831_03905 [CAI2391902.1]

Name of this entry: Alteromonas macleodii isolate Alteromonas macleodii 83-1.